Protoporphyrin-IX biosynthesis in Marinomonas hwangdonensis

Class: Porphyrin-containing compound metabolism. Proteins placed by automatic annotation (unreviewed entries).

Sub-pathway: 5-aminolevulinate from L-glutamyl-tRNA(Glu)
Step 1 of 2: glutamyl-tRNA reductase (EC 1.2.1.70). Genes: hemA (EBI00_01385, A0A3M8Q9R0)
  (S)-4-amino-5-oxopentanoate + tRNA(Glu) + NADP(+) = L-glutamyl-tRNA(Glu) + NADPH + H(+) [RHEA:12344]
Step 2 of 2: glutamate-1-semialdehyde 2,1-aminomutase (EC 5.4.3.8). Genes: hemL (EBI00_13295, A0A3M8Q344)
  (S)-4-amino-5-oxopentanoate = 5-aminolevulinate [RHEA:14265]

Sub-pathway: coproporphyrinogen-III from 5-aminolevulinate
Step 1 of 4: porphobilinogen synthase (EC 4.2.1.24). Genes: hemB (EBI00_06190, A0A3M8Q721)
  2 5-aminolevulinate = porphobilinogen + 2 H2O + H(+) [RHEA:24064]
Step 2 of 4: hydroxymethylbilane synthase (EC 2.5.1.61). Genes: hemC (EBI00_01435, A0A3M8Q9S1)
  4 porphobilinogen + H2O = hydroxymethylbilane + 4 NH4(+) [RHEA:13185]
Step 3 of 4: uroporphyrinogen-III synthase (EC 4.2.1.75). Genes: EBI00_01430 (A0A3M8Q9N7)
  hydroxymethylbilane = uroporphyrinogen III + H2O [RHEA:18965]
Step 4 of 4: uroporphyrinogen decarboxylase (EC 4.1.1.37). Genes: hemE (EBI00_13535, A0A3M8PYZ3)
  uroporphyrinogen III + 4 H(+) = coproporphyrinogen III + 4 CO2 [RHEA:19865]

Sub-pathway: protoporphyrinogen-IX from coproporphyrinogen-III (AdoMet route)
Step 1 of 1: coproporphyrinogen dehydrogenase (EC 1.3.98.3). Genes: hemN (EBI00_10960, A0A3M8Q1M4)
  coproporphyrinogen III + 2 S-adenosyl-L-methionine = protoporphyrinogen IX + 2 5'-deoxyadenosine + 2 L-methionine + 2 CO2 [RHEA:15425]

Sub-pathway: protoporphyrinogen-IX from coproporphyrinogen-III (O2 route)
Step 1 of 1: coproporphyrinogen oxidase (EC 1.3.3.3). Genes: hemF (EBI00_07040, A0A3M8Q7I3)
  coproporphyrinogen III + O2 + 2 H(+) = protoporphyrinogen IX + 2 CO2 + 2 H2O [RHEA:18257]

Sub-pathway: protoporphyrin-IX from protoporphyrinogen-IX
Step 1 of 1: protoporphyrinogen IX dehydrogenase (quinone) (EC 1.3.5.3). Genes: hemG (EBI00_04660, A0A3M8Q972)
  protoporphyrinogen IX + 3 a ubiquinone = protoporphyrin IX + 3 a ubiquinol [RHEA:63936]
  protoporphyrinogen IX + 3 a quinone = protoporphyrin IX + 3 a quinol [RHEA:65032]
  protoporphyrinogen IX + 3 a menaquinone = protoporphyrin IX + 3 a menaquinol [RHEA:27409]
